Organism: Zea mays
Source: MapMan bin assignment (PLAZA 5.0)

Genes assigned to this bin (4):
LOC100191838 LOC100194360 LOC100279822 LOC100282324

MapMan bin: Coenzyme metabolism > S-adenosyl methionine (SAM) cycle > S-adenosyl methionine synthetase
Identifier: 7.3.1
Parent bin: Coenzyme metabolism > S-adenosyl methionine (SAM) cycle
